A KEGG organism pathway
Organism: Lederbergia lenta (Prokaryotes > Bacteria > Bacilli > Lederbergia)
Derived from the reference map by orthology, which does not show that the pathway is active here.

Reaction sequence 1 (genes listed for only part of it)
1. L-Leucine <=> 4-Methyl-2-oxopentanoate. L-Leucine + 2-Oxoglutarate <=> 4-Methyl-2-oxopentanoate + L-Glutamate (R01090, EC 2.6.1.42). Catalysed by branched-chain amino acid aminotransferase: ilvE_1 (NCTC4824_00488), ilvK (NCTC4824_02175).
2. 4-Methyl-2-oxopentanoate + Enzyme N6-(lipoyl)lysine => [Dihydrolipoyllysine-residue (2-methylpropanoyl)transferase] S-(3-methylbutanoyl)dihydrolipoyllysine. 4-Methyl-2-oxopentanoate + Thiamin diphosphate <=> 3-Methyl-1-hydroxybutyl-ThPP + CO2 (R07601, EC 1.2.4.4). Catalysed by 2-oxoisovalerate dehydrogenase E1 component subunit alpha: bfmbAa (NCTC4824_01777); 2-oxoisovalerate dehydrogenase E1 component subunit beta: bfmBAB (NCTC4824_01778). Then: 3-Methyl-1-hydroxybutyl-ThPP + Enzyme N6-(lipoyl)lysine <=> [Dihydrolipoyllysine-residue (2-methylpropanoyl)transferase] S-(3-methylbutanoyl)dihydrolipoyllysine + Thiamin diphosphate (R07602, EC 1.2.4.4). Catalysed by 2-oxoisovalerate dehydrogenase E1 component subunit alpha: bfmbAa; 2-oxoisovalerate dehydrogenase E1 component subunit beta: bfmBAB.
3. [Dihydrolipoyllysine-residue (2-methylpropanoyl)transferase] S-(3-methylbutanoyl)dihydrolipoyllysine => 3-Methylbutanoyl-CoA + Enzyme N6-(dihydrolipoyl)lysine. 3-Methylbutanoyl-CoA + Enzyme N6-(dihydrolipoyl)lysine <=> CoA + [Dihydrolipoyllysine-residue (2-methylpropanoyl)transferase] S-(3-methylbutanoyl)dihydrolipoyllysine (R04097, EC 2.3.1.168). Catalysed by 2-oxoisovalerate dehydrogenase E2 component (dihydrolipoyl transacylase): pdhC_1 (NCTC4824_01779).
4. Enzyme N6-(dihydrolipoyl)lysine => Enzyme N6-(lipoyl)lysine. Enzyme N6-(dihydrolipoyl)lysine + NAD+ <=> Enzyme N6-(lipoyl)lysine + NADH + H+ (R07618, EC 1.8.1.4). Catalysed by dihydrolipoyl dehydrogenase: bfmBC (NCTC4824_01776), pdhD (NCTC4824_02811).
5. From the product of step 3: 3-Methylbutanoyl-CoA => 3-Methylcrotonyl-CoA. Reaction R04095. No gene is listed for this step.
6. 3-Methylcrotonyl-CoA => 3-Methylglutaconyl-CoA. Reaction R04138. No gene is listed for this step.
7. 3-Methylglutaconyl-CoA <=> (S)-3-Hydroxy-3-methylglutaryl-CoA. Reaction R02085. No gene is listed for this step.
8. (S)-3-Hydroxy-3-methylglutaryl-CoA => Acetoacetate. (S)-3-Hydroxy-3-methylglutaryl-CoA <=> Acetyl-CoA + Acetoacetate (R01360, EC 4.1.3.4). Catalysed by hydroxymethylglutaryl-CoA lyase: yngG (NCTC4824_01805).

Reaction sequence 2
1. Propanoyl-CoA => (S)-Methylmalonyl-CoA. ATP + Propanoyl-CoA + HCO3- <=> ADP + Orthophosphate + (S)-Methylmalonyl-CoA (R01859, EC 6.4.1.3). Catalysed by propionyl-CoA carboxylase beta subunit: NCTC4824_01788.
2. (S)-Methylmalonyl-CoA <=> (R)-Methylmalonyl-CoA. (R)-Methylmalonyl-CoA <=> (S)-Methylmalonyl-CoA (R02765, EC 5.1.99.1). Catalysed by methylmalonyl-CoA/ethylmalonyl-CoA epimerase: mce (NCTC4824_01787).
3. (R)-Methylmalonyl-CoA <=> Succinyl-CoA (R00833, EC 5.4.99.2). Catalysed by methylmalonyl-CoA mutase: mcmB (NCTC4824_01780), mutA (NCTC4824_01781).

Further reactions
- L-Leucine <=> 4-Methyl-2-oxopentanoate. L-Leucine + H2O + NAD+ <=> 4-Methyl-2-oxopentanoate + Ammonia + NADH + H+ (R01088, EC 1.4.1.9). Catalysed by leucine dehydrogenase: bcd (NCTC4824_01775).
- 3-Methyl-2-oxobutanoic acid + Thiamin diphosphate => 2-Methyl-1-hydroxypropyl-ThPP. 3-Methyl-2-oxobutanoic acid + Thiamin diphosphate <=> 2-Methyl-1-hydroxypropyl-ThPP + CO2 (R07599, EC 1.2.4.4). Catalysed by 2-oxoisovalerate dehydrogenase E1 component subunit alpha: bfmbAa; 2-oxoisovalerate dehydrogenase E1 component subunit beta: bfmBAB.
- 2-Methyl-1-hydroxypropyl-ThPP + Enzyme N6-(lipoyl)lysine <=> [Dihydrolipoyllysine-residue (2-methylpropanoyl)transferase] S-(2-methylpropanoyl)dihydrolipoyllysine + Thiamin diphosphate (R07600, EC 1.2.4.4). Catalysed by 2-oxoisovalerate dehydrogenase E1 component subunit alpha: bfmbAa; 2-oxoisovalerate dehydrogenase E1 component subunit beta: bfmBAB.
- (S)-3-Methyl-2-oxopentanoic acid + Thiamin diphosphate => 2-Methyl-1-hydroxybutyl-ThPP. (S)-3-Methyl-2-oxopentanoic acid + Thiamin diphosphate <=> 2-Methyl-1-hydroxybutyl-ThPP + CO2 (R07603, EC 1.2.4.4). Catalysed by 2-oxoisovalerate dehydrogenase E1 component subunit alpha: bfmbAa; 2-oxoisovalerate dehydrogenase E1 component subunit beta: bfmBAB.
- Enzyme N6-(lipoyl)lysine + 2-Methyl-1-hydroxybutyl-ThPP => [Dihydrolipoyllysine-residue (2-methylpropanoyl)transferase] S-(2-methylbutanoyl)dihydrolipoyllysine + Thiamin diphosphate. 2-Methyl-1-hydroxybutyl-ThPP + Enzyme N6-(lipoyl)lysine <=> [Dihydrolipoyllysine-residue (2-methylpropanoyl)transferase] S-(2-methylbutanoyl)dihydrolipoyllysine + Thiamin diphosphate (R07604, EC 1.2.4.4). Catalysed by 2-oxoisovalerate dehydrogenase E1 component subunit alpha: bfmbAa; 2-oxoisovalerate dehydrogenase E1 component subunit beta: bfmBAB.
- [Dihydrolipoyllysine-residue (2-methylpropanoyl)transferase] S-(2-methylbutanoyl)dihydrolipoyllysine => (S)-2-Methylbutanoyl-CoA + Enzyme N6-(dihydrolipoyl)lysine. (S)-2-Methylbutanoyl-CoA + Enzyme N6-(dihydrolipoyl)lysine <=> CoA + [Dihydrolipoyllysine-residue (2-methylpropanoyl)transferase] S-(2-methylbutanoyl)dihydrolipoyllysine (R03174, EC 2.3.1.168). Catalysed by 2-oxoisovalerate dehydrogenase E2 component (dihydrolipoyl transacylase): pdhC_1.
- (S)-2-Methylbutanoyl-CoA => 2-Methylbut-2-enoyl-CoA. (S)-2-Methylbutanoyl-CoA + Acceptor <=> 2-Methylbut-2-enoyl-CoA + Reduced acceptor (R03172, EC 1.3.8.1). Catalysed by butyryl-CoA dehydrogenase: acdA (NCTC4824_03904).
- 2-Methylacetoacetyl-CoA => Propanoyl-CoA + Acetyl-CoA. Propanoyl-CoA + Acetyl-CoA <=> CoA + 2-Methylacetoacetyl-CoA (R00927, EC 2.3.1.16). Catalysed by acetyl-CoA acyltransferase: NCTC4824_04280.
- Acetyl-CoA <=> Acetoacetyl-CoA. 2 Acetyl-CoA <=> CoA + Acetoacetyl-CoA (R00238, EC 2.3.1.16, 2.3.1.9). Catalysed by acetyl-CoA C-acetyltransferase: NCTC4824_01063, mmgA (NCTC4824_03907); acetyl-CoA acyltransferase: NCTC4824_04280.
- [Dihydrolipoyllysine-residue (2-methylpropanoyl)transferase] S-(2-methylpropanoyl)dihydrolipoyllysine => 2-Methylpropanoyl-CoA + Enzyme N6-(dihydrolipoyl)lysine. 2-Methylpropanoyl-CoA + Enzyme N6-(dihydrolipoyl)lysine <=> CoA + [Dihydrolipoyllysine-residue (2-methylpropanoyl)transferase] S-(2-methylpropanoyl)dihydrolipoyllysine (R02662, EC 2.3.1.168). Catalysed by 2-oxoisovalerate dehydrogenase E2 component (dihydrolipoyl transacylase): pdhC_1.
- 2-Methylpropanoyl-CoA => 2-Methylprop-2-enoyl-CoA. 2-Methylpropanoyl-CoA + Acceptor <=> 2-Methylprop-2-enoyl-CoA + Reduced acceptor (R02661, EC 1.3.8.1). Catalysed by butyryl-CoA dehydrogenase: acdA.
- (S)-Methylmalonate semialdehyde => Methylmalonate. (S)-Methylmalonate semialdehyde + NAD+ + H2O <=> Methylmalonate + NADH + H+ (R03869, EC 1.2.1.3). Catalysed by aldehyde dehydrogenase (NAD+): dhaS (NCTC4824_02110).
- Acetoacetate <=> Acetoacetyl-CoA. Succinyl-CoA + Acetoacetate <=> Succinate + Acetoacetyl-CoA (R00410, EC 2.8.3.5). Catalysed by 3-oxoacid CoA-transferase subunit A: scoA (NCTC4824_01808); 3-oxoacid CoA-transferase subunit B: scoB (NCTC4824_01809).
- Acetoacetate => Acetoacetyl-CoA. ATP + Acetoacetate + CoA <=> AMP + Diphosphate + Acetoacetyl-CoA (R01357, EC 6.2.1.16). Catalysed by acetoacetyl-CoA synthetase: acsA_1 (NCTC4824_01059).
- L-Valine <=> 3-Methyl-2-oxobutanoic acid. L-Valine + 2-Oxoglutarate <=> 3-Methyl-2-oxobutanoic acid + L-Glutamate (R01214, EC 2.6.1.42). Catalysed by branched-chain amino acid aminotransferase: ilvE_1, ilvK.
- L-Valine <=> 3-Methyl-2-oxobutanoic acid. L-Valine + H2O + NAD+ <=> 3-Methyl-2-oxobutanoic acid + Ammonia + NADH + H+ (R01434, EC 1.4.1.9). Catalysed by leucine dehydrogenase: bcd.
- 2-Methyl-3-oxopropanoate => Propanoyl-CoA. 2-Methyl-3-oxopropanoate + CoA + NAD+ <=> Propanoyl-CoA + CO2 + NADH + H+ (R00922, EC 1.2.1.27). Catalysed by malonate-semialdehyde dehydrogenase (acetylating) / methylmalonate-semialdehyde dehydrogenase: iolA (NCTC4824_02912).
- L-Isoleucine <=> (S)-3-Methyl-2-oxopentanoic acid. L-Isoleucine + 2-Oxoglutarate <=> (S)-3-Methyl-2-oxopentanoic acid + L-Glutamate (R02199, EC 2.6.1.42). Catalysed by branched-chain amino acid aminotransferase: ilvE_1, ilvK.

This pathway is Valine, leucine and isoleucine degradation - Lederbergia lenta.
KEGG pathway blen00280
Class: Metabolism > Amino acid metabolism
